Sphingolipid metabolism - Enterocloster bolteae
KEGG pathway cbol00600
Organism: Enterocloster bolteae (Prokaryotes > Bacteria > Clostridia > Enterocloster)
Derived from the reference map by orthology, which does not show that the pathway is active here.
Class: Metabolism > Lipid metabolism

[Reactions]
  Digalactosylceramide => Galactosylceramide. Digalactosylceramide + H2O <=> Galactosylceramide + D-Galactose (R04019, EC 3.2.1.22). Catalysed by alpha-galactosidase: CGC65_00640, CGC65_19745.
  Lactosylceramide => Glucosylceramide. Lactosylceramide + H2O <=> Glucosylceramide + D-Galactose (R03355, EC 3.2.1.23). Catalysed by beta-galactosidase: CGC65_04435.
  alpha-D-Galactosyl-(1->4)-beta-D-galactosyl-(1->4)-beta-D-glucosyl-(1<->1)-ceramide => Lactosylceramide. alpha-D-Galactosyl-(1->4)-beta-D-galactosyl-(1->4)-beta-D-glucosyl-(1<->1)-ceramide + H2O <=> D-Galactose + Lactosylceramide (R03618, EC 3.2.1.22). Catalysed by alpha-galactosidase: CGC65_00640, CGC65_19745.
